Organism: Microlunatus elymi. Proteins placed by automatic annotation (unreviewed entries).

Member: D-alanine--D-alanine ligase (EC 6.3.2.4). Genes: ddl (FOE78_16025, A0A516Q5X7)
  2 D-alanine + ATP = D-alanyl-D-alanine + ADP + phosphate + H(+) [RHEA:11224]
Member: UDP-N-acetylmuramate dehydrogenase (EC 1.3.1.98). Genes: murB (FOE78_05705, A0A516PWA3)
  UDP-N-acetyl-alpha-D-muramate + NADP(+) = UDP-N-acetyl-3-O-(1-carboxyvinyl)-alpha-D-glucosamine + NADPH + H(+) [RHEA:12248]
Member: glutamate racemase (EC 5.1.1.3). Genes: murI (FOE78_07685, A0A516Q5E9)
  L-glutamate = D-glutamate [RHEA:12813]
Member: UDP-N-acetylmuramoyl-L-alanine--D-glutamate ligase (EC 6.3.2.9). Genes: murD (FOE78_18210, A0A516Q2D6)
  UDP-N-acetyl-alpha-D-muramoyl-L-alanine + D-glutamate + ATP = UDP-N-acetyl-alpha-D-muramoyl-L-alanyl-D-glutamate + ADP + phosphate + H(+) [RHEA:16429]
Member: UDP-N-acetylmuramate--L-alanine ligase (EC 6.3.2.8). Genes: murC (FOE78_18195, A0A516Q2G1)
  UDP-N-acetyl-alpha-D-muramate + L-alanine + ATP = UDP-N-acetyl-alpha-D-muramoyl-L-alanine + ADP + phosphate + H(+) [RHEA:23372]
Member: UDP-N-acetylmuramoyl-L-alanyl-D-glutamate--2,6-diaminopimelate ligase (EC 6.3.2.13). Genes: murE (FOE78_18225, A0A516Q668)
  UDP-N-acetyl-alpha-D-muramoyl-L-alanyl-D-glutamate + meso-2,6-diaminopimelate + ATP = UDP-N-acetyl-alpha-D-muramoyl-L-alanyl-gamma-D-glutamyl-meso-2,6-diaminopimelate + ADP + phosphate + H(+) [RHEA:23676]
Member: UDP-N-acetylmuramoyl-tripeptide--D-alanyl-D-alanine ligase (EC 6.3.2.10). Genes: murF (FOE78_18220, A0A516Q2I1)
  D-alanyl-D-alanine + UDP-N-acetyl-alpha-D-muramoyl-L-alanyl-gamma-D-glutamyl-meso-2,6-diaminopimelate + ATP = UDP-N-acetyl-alpha-D-muramoyl-L-alanyl-gamma-D-glutamyl-meso-2,6-diaminopimeloyl-D-alanyl-D-alanine + ADP + phosphate + H(+) [RHEA:28374]
Member: phospho-N-acetylmuramoyl-pentapeptide-transferase (EC 2.7.8.13). Genes: mraY (FOE78_13065, A0A516PZU8), mraY (FOE78_18215, A0A516Q306)
  UDP-N-acetyl-alpha-D-muramoyl-L-alanyl-gamma-D-glutamyl-meso-2,6-diaminopimeloyl-D-alanyl-D-alanine + di-trans,octa-cis-undecaprenyl phosphate = di-trans,octa-cis-undecaprenyl diphospho-N-acetyl-alpha-D-muramoyl-L-alanyl-D-glutamyl-meso-2,6-diaminopimeloyl-D-alanyl-D-alanine + UMP [RHEA:28386]
Member: undecaprenyldiphospho-muramoylpentapeptide beta-N-acetylglucosaminyltransferase (EC 2.4.1.227). Genes: murG (FOE78_18200, A0A516Q2D3)
  di-trans,octa-cis-undecaprenyl diphospho-N-acetyl-alpha-D-muramoyl-L-alanyl-D-glutamyl-meso-2,6-diaminopimeloyl-D-alanyl-D-alanine + UDP-N-acetyl-alpha-D-glucosamine = di-trans,octa-cis-undecaprenyl diphospho-[N-acetyl-alpha-D-glucosaminyl-(1->4)]-N-acetyl-alpha-D-muramoyl-L-alanyl-D-glutamyl-meso-2,6-diaminopimeloyl-D-alanyl-D-alanine + UDP + H(+) [RHEA:31227]
Member: lipid II isoglutaminyl synthase (glutamine-hydrolyzing) (EC 6.3.5.13); glutaminase (EC 3.5.1.2). Genes: gatD (FOE78_07910, A0A516Q5F0)
  beta-D-GlcNAc-(1->4)-Mur2Ac(oyl-L-Ala-gamma-D-Glu-L-Lys-D-Ala-D-Ala)-di-trans,octa-cis-undecaprenyl diphosphate + L-glutamine + ATP + H2O = beta-D-GlcNAc-(1->4)-Mur2Ac(oyl-L-Ala-D-isoglutaminyl-L-Lys-D-Ala-D-Ala)-di-trans,octa-cis-undecaprenyl diphosphate + L-glutamate + ADP + phosphate + H(+) [RHEA:57928]
  L-glutamine + H2O = L-glutamate + NH4(+) [RHEA:15889]
Member: lipid II isoglutaminyl synthase (glutamine-hydrolyzing) (EC 6.3.5.13). Genes: murT (FOE78_07915, A0A516PXC7)
  beta-D-GlcNAc-(1->4)-Mur2Ac(oyl-L-Ala-gamma-D-Glu-L-Lys-D-Ala-D-Ala)-di-trans,octa-cis-undecaprenyl diphosphate + L-glutamine + ATP + H2O = beta-D-GlcNAc-(1->4)-Mur2Ac(oyl-L-Ala-D-isoglutaminyl-L-Lys-D-Ala-D-Ala)-di-trans,octa-cis-undecaprenyl diphosphate + L-glutamate + ADP + phosphate + H(+) [RHEA:57928]
  beta-D-GlcNAc-(1->4)-Mur2Ac(oyl-L-Ala-gamma-D-Glu-L-Lys-D-Ala-D-Ala)-di-trans,octa-cis-undecaprenyl diphosphate + ATP = beta-D-GlcNAc-(1->4)-Mur2Ac(oyl-L-Ala-gamma-D-O-P-Glu-L-Lys-D-Ala-D-Ala)-di-trans,octa-cis-undecaprenyl diphosphate + ADP [RHEA:59488]
  beta-D-GlcNAc-(1->4)-Mur2Ac(oyl-L-Ala-gamma-D-O-P-Glu-L-Lys-D-Ala-D-Ala)-di-trans,octa-cis-undecaprenyl diphosphate + NH4(+) = beta-D-GlcNAc-(1->4)-Mur2Ac(oyl-L-Ala-D-isoglutaminyl-L-Lys-D-Ala-D-Ala)-di-trans,octa-cis-undecaprenyl diphosphate + phosphate + H(+) [RHEA:57932]
Other members. Genes: FOE78_01050 (A0A516PU66), FOE78_20190 (A0A516Q3C1), FOE78_21955 (A0A516Q4S0), FOE78_02945 (A0A516Q541), FOE78_19275 (A0A516Q689)

Pathway: peptidoglycan biosynthesis (cell wall biogenesis) in Microlunatus elymi.
